Folate Metabolism in Aerococcus urinaehominis CCUG42038B
Subsystem of EMBL GEMs Aerococcus urinaehominis CCUG42038B, a genome-scale metabolic model of Aerococcus urinaehominis CCUG42038B. It holds 8 reactions and 7 genes.
The model file names no subsystems; reactions are grouped by the subsystem or pathway that their identifiers have in BiGG, VMH, KEGG or MetaCyc, so a group may be only a fragment of its pathway.

1. Dihydrofolate reductase (DHFOR2)
   7,8-Dihydrofolate + NADP+ <-> NADPH + Folate  (cytosol)
   Genes: WP_067977358.1

2. Formate-tetrahydrofolate ligase (FTHFLi), EC 6.3.4.3
   ATP + Formate + 5,6,7,8-Tetrahydrofolate -> 10-Formyltetrahydrofolate + ADP + Phosphate  (cytosol)
   Genes: WP_067977361.1 or WP_067980847.1

3. Methenyltetrahydrofolate cyclohydrolase (MTHFC), EC 3.5.4.9
   H2O + 5,10-Methenyltetrahydrofolate <-> 10-Formyltetrahydrofolate + H+  (cytosol)
   Genes: WP_067977361.1 or WP_067980847.1 or WP_082702070.1

4. Glycolaldehyde dehydrogenase (GCALDD), EC 1.2.1.21
   Glycolaldehyde + H2O + NAD+ -> Glycolate + 2 H+ + NADH  (cytosol)
   Genes: WP_067977284.1

5. Methylenetetrahydrofolate dehydrogenase (NADP) (MTHFD), EC 1.5.1.5
   5,10-Methylenetetrahydrofolate + NADP+ <-> 5,10-Methenyltetrahydrofolate + NADPH  (cytosol)
   Genes: WP_067980847.1

6. Tetrahydrofolate aminomethyltransferase (THFAT), EC 2.1.2.10
   H2O + 5,10-Methenyltetrahydrofolate -> 5-Formyltetrahydrofolate + H+  (cytosol)
   Genes: WP_067977445.1

7. Aminomethyltransferase (FOMETRi), EC 2.1.2.10
   5-Formyltetrahydrofolate + H+ -> H2O + 5,10-Methenyltetrahydrofolate  (cytosol)
   Genes: WP_067978012.1

8. 5 formethyltetrahydrofolate cyclo ligase (FTHFCL), EC 6.3.3.2
   5-Formyltetrahydrofolate + ATP -> ADP + 5,10-Methenyltetrahydrofolate + Phosphate  (cytosol)
   Genes: WP_067978012.1